A KEGG organism pathway
Organism: Erythrobacter aureus (Prokaryotes > Bacteria > Alphaproteobacteria > Erythrobacter)
Projected from a reference pathway through KEGG orthologs, so not all of it need apply to this organism.
Only part of this genome's gene assignments is listed here.

## Reaction sequence 1
(1) 5-Phospho-alpha-D-ribose 1-diphosphate <=> 1-(5-Phospho-D-ribosyl)-ATP. 1-(5-Phospho-D-ribosyl)-ATP + Diphosphate <=> ATP + 5-Phospho-alpha-D-ribose 1-diphosphate (R01071, EC 2.4.2.17). Catalysed by ATP phosphoribosyltransferase: DVR09_07000; ATP phosphoribosyltransferase regulatory subunit: DVR09_06430.
(2) 1-(5-Phospho-D-ribosyl)-ATP => Phosphoribosyl-AMP. 1-(5-Phospho-D-ribosyl)-ATP + H2O <=> Phosphoribosyl-AMP + Diphosphate (R04035, EC 3.6.1.31). Catalysed by phosphoribosyl-ATP pyrophosphohydrolase: DVR09_00165.
(3) Phosphoribosyl-AMP => 5-(5-Phospho-D-ribosylaminoformimino)-1-(5-phosphoribosyl)-imidazole-4-carboxamide. Phosphoribosyl-AMP + H2O <=> 5-(5-Phospho-D-ribosylaminoformimino)-1-(5-phosphoribosyl)-imidazole-4-carboxamide (R04037, EC 3.5.4.19). Catalysed by phosphoribosyl-AMP cyclohydrolase: DVR09_09600.
(4) 5-(5-Phospho-D-ribosylaminoformimino)-1-(5-phosphoribosyl)-imidazole-4-carboxamide <=> N-(5'-Phospho-D-1'-ribulosylformimino)-5-amino-1-(5''-phospho-D-ribosyl)-4-imidazolecarboxamide (R04640, EC 5.3.1.16). Catalysed by phosphoribosylformimino-5-aminoimidazole carboxamide ribotide isomerase: hisA (DVR09_00175).
(5) N-(5'-Phospho-D-1'-ribulosylformimino)-5-amino-1-(5''-phospho-D-ribosyl)-4-imidazolecarboxamide => D-erythro-1-(Imidazol-4-yl)glycerol 3-phosphate. N-(5'-Phospho-D-1'-ribulosylformimino)-5-amino-1-(5''-phospho-D-ribosyl)-4-imidazolecarboxamide + L-Glutamine <=> D-erythro-1-(Imidazol-4-yl)glycerol 3-phosphate + 1-(5'-Phosphoribosyl)-5-amino-4-imidazolecarboxamide + L-Glutamate (R04558, EC 4.3.2.10). Catalysed by imidazole glycerol-phosphate synthase subunit HisF: DVR09_00170; imidazole glycerol-phosphate synthase subunit HisH: DVR09_00180, hisH (DVR09_11375).
(6) D-erythro-1-(Imidazol-4-yl)glycerol 3-phosphate => 3-(Imidazol-4-yl)-2-oxopropyl phosphate. D-erythro-1-(Imidazol-4-yl)glycerol 3-phosphate <=> 3-(Imidazol-4-yl)-2-oxopropyl phosphate + H2O (R03457, EC 4.2.1.19). Catalysed by imidazoleglycerol-phosphate dehydratase: DVR09_00185.
(7) 3-(Imidazol-4-yl)-2-oxopropyl phosphate <=> L-Histidinol phosphate. L-Histidinol phosphate + 2-Oxoglutarate <=> 3-(Imidazol-4-yl)-2-oxopropyl phosphate + L-Glutamate (R03243, EC 2.6.1.9). Catalysed by histidinol-phosphate aminotransferase: DVR09_04035.
(8) L-Histidinol phosphate => L-Histidinol. L-Histidinol phosphate + H2O <=> L-Histidinol + Orthophosphate (R03013, EC 3.1.3.15). Catalysed by histidinol-phosphatase: hisN (DVR09_03295).
(9) L-Histidinol => L-Histidinal. L-Histidinol + NAD+ <=> L-Histidinal + NADH + H+ (R03012, EC 1.1.1.23). Catalysed by histidinol dehydrogenase: hisD (DVR09_06995).
(10) L-Histidinal => L-Histidine. L-Histidinal + H2O + NAD+ <=> L-Histidine + NADH + H+ (R01163, EC 1.1.1.23). Catalysed by histidinol dehydrogenase: hisD.

## Reaction sequence 2
(1) L-Histidine => Urocanate. L-Histidine <=> Urocanate + Ammonia (R01168, EC 4.3.1.3). Catalysed by histidine ammonia-lyase: hutH (DVR09_00445).
(2) Urocanate => 4-Imidazolone-5-propanoate. 4-Imidazolone-5-propanoate <=> Urocanate + H2O (R02914, EC 4.2.1.49). Catalysed by urocanate hydratase: DVR09_00435.
(3) 4-Imidazolone-5-propanoate => N-Formimino-L-glutamate. 4-Imidazolone-5-propanoate + H2O <=> N-Formimino-L-glutamate (R02288, EC 3.5.2.7). Catalysed by imidazolonepropionase: DVR09_00450.
(4) N-Formimino-L-glutamate => N-Formyl-L-glutamate. N-Formimino-L-glutamate + H2O <=> N-Formyl-L-glutamate + Ammonia (R02286, EC 3.5.3.13). Catalysed by formimidoylglutamate deiminase: DVR09_00455.
(5) N-Formyl-L-glutamate => L-Glutamate. N-Formyl-L-glutamate + H2O <=> Formate + L-Glutamate (R00525, EC 3.5.1.68). Catalysed by N-formylglutamate deformylase: hutG (DVR09_00440).

## Further reactions
  L-Glutamate + L-Cysteine => gamma-L-Glutamyl-L-cysteine. ATP + L-Glutamate + L-Cysteine <=> ADP + Orthophosphate + gamma-L-Glutamyl-L-cysteine (R00894, EC 6.3.2.2). Catalysed by glutamate---cysteine ligase: DVR09_07285.
  L-Histidine => Hercynine. L-Histidine + 3 S-Adenosyl-L-methionine + H+ <=> Hercynine + 3 S-Adenosyl-L-homocysteine (R01169, EC 2.1.1.44). Catalysed by L-histidine Nalpha-methyltransferase: egtD (DVR09_12255).
  Imidazole-4-acetaldehyde => Imidazole-4-acetate. Imidazole-4-acetaldehyde + NAD+ + H2O <=> Imidazole-4-acetate + NADH + H+ (R04065, EC 1.2.1.3). Catalysed by aldehyde dehydrogenase (NAD+): DVR09_04360.
  N-Methylhistamine => Methylimidazole acetaldehyde. N-Methylhistamine + H2O + Oxygen <=> Methylimidazole acetaldehyde + Ammonia + Hydrogen peroxide (R04674, EC 1.4.3.4). Catalysed by monoamine oxidase: DVR09_14080, DVR09_14525.

The pathway described above: Histidine metabolism - Erythrobacter aureus
KEGG pathway err00340
Class: Metabolism > Amino acid metabolism

## Modules complete in this genome
  Histidine biosynthesis, PRPP => histidine (M00026)
  Histidine degradation, histidine => N-formiminoglutamate => glutamate (M00045)
